EMBL GEMs Lacinutrix jangbogonensis PAMC 27137: Transport
Organism: Lacinutrix jangbogonensis PAMC 27137
42 reactions and 20 genes.
The model file names no subsystems; reactions are grouped by the subsystem or pathway that their identifiers have in BiGG, VMH, KEGG or MetaCyc, so a group may be only a fragment of its pathway.

1. Adenosine transport in via proton symport
   Adenosine [extracellular space] + H+ [extracellular space] => Adenosine [cytosol] + H+ [cytosol]
   Genes: WP_034061292.1

2. L aspartate reversible transport via proton symport
   L-Aspartate [extracellular space] + H+ [extracellular space] <=> L-Aspartate [cytosol] + H+ [cytosol]
   Genes: WP_034058534.1

3. Cadminum transport out via antiport
   Cadmium [cytosol] + H+ [extracellular space] + Potassium [extracellular space] => H+ [cytosol] + Potassium [cytosol] + Cadmium [extracellular space]
   Genes: WP_034060457.1

4. Choline sulfate transport in via ABC system
   ATP [cytosol] + H2O [cytosol] + Choline sulfate [extracellular space] => ADP [cytosol] + H+ [cytosol] + Phosphate [cytosol] + Choline sulfate [cytosol]

5. Citrate transport in via Ni complex
   Citrate [extracellular space] + H+ [extracellular space] + Nickel [extracellular space] => Citrate [cytosol] + H+ [cytosol] + Nickel [cytosol]

6. Citrate transport in via Co complex
   Citrate [extracellular space] + Co2+ [extracellular space] + H+ [extracellular space] => Citrate [cytosol] + Co2+ [cytosol] + H+ [cytosol]

7. Copper export via ATPase, EC 3.6.3.4
   ATP [cytosol] + Cu2+ [cytosol] + H2O [cytosol] => ADP [cytosol] + H+ [cytosol] + Phosphate [cytosol] + Cu2+ [extracellular space]
   Genes: WP_034059208.1

8. Cytidine transport in via proton symport
   Cytidine [extracellular space] + H+ [extracellular space] => Cytidine [cytosol] + H+ [cytosol]
   Genes: WP_034061292.1

9. D-alanine transport via proton symport
   D-Alanine [extracellular space] + H+ [extracellular space] <=> D-Alanine [cytosol] + H+ [cytosol]
   Genes: WP_034058094.1

10. Dodecanoate transport via proton symport
   Dodecanoate (n-C12:0) [periplasm] + H+ [periplasm] => Dodecanoate (n-C12:0) [cytosol] + H+ [cytosol]

11. Dihydroxyacetone transport via facilitated diffusion
   Dihydroxyacetone [extracellular space] <=> Dihydroxyacetone [cytosol]

12. D-serine transport via proton symport
   H+ [extracellular space] + D-Serine [extracellular space] <=> H+ [cytosol] + D-Serine [cytosol]
   Genes: WP_034058094.1

13. Iron (II) transport via ABC system
   ATP [cytosol] + H2O [cytosol] + Fe2+ [extracellular space] => ADP [cytosol] + Fe2+ [cytosol] + H+ [cytosol] + Phosphate [cytosol]
   Genes: WP_034060198.1 or WP_034061560.1

14. D galactose transport in via proton symport
   D-Galactose [extracellular space] + H+ [extracellular space] => D-Galactose [cytosol] + H+ [cytosol]
   Genes: WP_034061110.1

15. Galactitol transport via PEP:Pyr PTS
   Phosphoenolpyruvate [cytosol] + Galactitol [extracellular space] => Galactitol 1-phosphate [cytosol] + Pyruvate [cytosol]

16. Glucan transport via ATP transporter
   ATP [cytosol] + H2O [cytosol] + Beta-1,3/1,4-glucan (Barley, n=6, Glc beta1->3,4 Glc) [extracellular space] => ADP [cytosol] + H+ [cytosol] + Phosphate [cytosol] + Beta-1,3/1,4-glucan (Barley, n=6, Glc beta1->3,4 Glc) [cytosol]

17. Glucan transport via ATP transporter
   ATP [cytosol] + H2O [cytosol] + Beta-1,3/1,4-glucan (Barley, n=4, Glc beta1->3,4 Glc) [extracellular space] => ADP [cytosol] + H+ [cytosol] + Phosphate [cytosol] + Beta-1,3/1,4-glucan (Barley, n=4, Glc beta1->3,4 Glc) [cytosol]

18. L glutamate transport via proton symport  reversible
   L-Glutamate [extracellular space] + H+ [extracellular space] <=> L-Glutamate [cytosol] + H+ [cytosol]
   Genes: WP_034058534.1

19. Hexadecanoate transport via proton symport
   H+ [periplasm] + Hexadecanoate (n-C16:0) [periplasm] => H+ [cytosol] + Hexadecanoate (n-C16:0) [cytosol]
   Genes: WP_034057832.1

20. Ydroxyphenylacetate transport in via proton symporter
   H+ [extracellular space] + 4-Hydroxyphenylacetate [extracellular space] <=> H+ [cytosol] + 4-Hydroxyphenylacetate [cytosol]

21. L isoleucine reversible transport via proton symport
   H+ [extracellular space] + L-Isoleucine [extracellular space] <=> H+ [cytosol] + L-Isoleucine [cytosol]
   Genes: WP_034060722.1

22. Inositol transport in via proton symport
   H+ [extracellular space] + Myo-Inositol [extracellular space] <=> H+ [cytosol] + Myo-Inositol [cytosol]

23. Potassium transport via uniport (facilitated diffusion)
   Potassium [extracellular space] => Potassium [cytosol]
   Genes: WP_034057880.1

24. L leucine reversible transport via proton symport
   H+ [extracellular space] + L-Leucine [extracellular space] <=> H+ [cytosol] + L-Leucine [cytosol]
   Genes: WP_034060722.1

25. L lysine transport out via proton antiport reversible
   L-Lysine [cytosol] + H+ [extracellular space] => H+ [cytosol] + L-Lysine [extracellular space]
   Genes: WP_034057621.1

26. MAN1P transport inout via proton symport
   H+ [extracellular space] + D-Mannose 1-phosphate [extracellular space] <=> H+ [cytosol] + D-Mannose 1-phosphate [cytosol]

27. Mannotetraose transport via ABC transporter
   ATP [cytosol] + H2O [cytosol] + Mannotetraose [extracellular space] => ADP [cytosol] + H+ [cytosol] + Phosphate [cytosol] + Mannotetraose [cytosol]

28. Magnesium transport in/out via permease (no H+)
   Magnesium [extracellular space] => Magnesium [cytosol]
   Genes: WP_034060978.1 or WP_052158246.1

29. Manganese transport via ABC system, EC 3.6.3.35
   ATP [cytosol] + H2O [cytosol] + Mn2+ [extracellular space] => ADP [cytosol] + H+ [cytosol] + Mn2+ [cytosol] + Phosphate [cytosol]
   Genes: WP_034060181.1 and WP_034060183.1 and WP_034060184.1 and WP_034060186.1

30. Ammonia ireversible transport (periplasm)
   H+ [periplasm] + Ammonium [periplasm] => H+ [cytosol] + Ammonium [cytosol]
   Genes: WP_034062379.1

31. O-antigen unit (O5) translocase
   H+ [periplasm] + Undecaprenyl diphosphate galactose-rhamnose-mannose-abequose-acetyl [cytosol] => H+ [cytosol] + Undecaprenyl diphosphate galactose-rhamnose-mannose-abequose-acetyl [periplasm]

32. O-antigen unit (O5) translocase
   Undecaprenyl diphosphate galactose-rhamnose-mannose-abequose-acetyl [periplasm] => Undecaprenyl diphosphate galactose-rhamnose-mannose-abequose-acetyl [extracellular space]

33. PACt2r
   H+ [extracellular space] + Phenylacetic acid [extracellular space] <=> H+ [cytosol] + Phenylacetic acid [cytosol]

34. Nicotinamide riboside transport into periplasm
   N Ribosylnicotinamide C11H15N2O5 [extracellular space] => N Ribosylnicotinamide C11H15N2O5 [periplasm]

35. Nicotinamide riboside transport
   N Ribosylnicotinamide C11H15N2O5 [periplasm] => N Ribosylnicotinamide C11H15N2O5 [cytosol]

36. Sulfate transport in via proton symport
   H+ [extracellular space] + Sulfate [extracellular space] => H+ [cytosol] + Sulfate [cytosol]
   Genes: WP_034057438.1

37. Sulfur diffusion
   Sulfur [extracellular space] <=> Sulfur [cytosol]
   Genes: none (spontaneous)

38. Thymidine transport in via proton symport
   H+ [extracellular space] + Thymidine [extracellular space] => H+ [cytosol] + Thymidine [cytosol]
   Genes: WP_034061292.1

39. Thymine transport inout via proton symport
   H+ [extracellular space] + Thymine [extracellular space] <=> H+ [cytosol] + Thymine [cytosol]

40. Urate permease
   H+ [extracellular space] + Urate [extracellular space] <=> H+ [cytosol] + Urate [cytosol]

41. L valine reversible transport via proton symport
   H+ [extracellular space] + L-Valine [extracellular space] <=> H+ [cytosol] + L-Valine [cytosol]
   Genes: WP_034060722.1

42. Zinc transport out via antiport
   Zinc [cytosol] + H+ [extracellular space] + Potassium [extracellular space] => H+ [cytosol] + Potassium [cytosol] + Zinc [extracellular space]
   Genes: WP_034060457.1

Genes: WP_034061292.1, WP_034058534.1, WP_034060457.1, WP_034059208.1, WP_034058094.1, WP_034060198.1, WP_034061560.1, WP_034061110.1, WP_034057832.1, WP_034060722.1, WP_034057880.1, WP_034057621.1, WP_034060978.1, WP_052158246.1, WP_034060181.1, WP_034060183.1, WP_034060184.1, WP_034060186.1, WP_034062379.1, WP_034057438.1